# Riboflavin metabolism - Geodermatophilus obscurus
KEGG pathway gob00740
Organism: Geodermatophilus obscurus (Prokaryotes > Bacteria > Actinomycetota > Geodermatophilus)
Projected from a reference pathway through KEGG orthologs, so not all of it need apply to this organism.
Class: Metabolism > Metabolism of cofactors and vitamins

## Riboflavin biosynthesis, plants and bacteria, GTP => riboflavin/FMN/FAD (module M00125, partly present)
(1) GTP => 2,5-Diamino-6-(5-phospho-D-ribosylamino)pyrimidin-4(3H)-one. GTP + 4 H2O <=> Formate + 2,5-Diamino-6-(5-phospho-D-ribosylamino)pyrimidin-4(3H)-one + 2 Orthophosphate (R00425, EC 3.5.4.25). Catalysed by 3,4-dihydroxy 2-butanone 4-phosphate synthase / GTP cyclohydrolase II: Gobs_3111.
(2) 2,5-Diamino-6-(5-phospho-D-ribosylamino)pyrimidin-4(3H)-one => 5-Amino-6-(5'-phosphoribosylamino)uracil. 2,5-Diamino-6-(5-phospho-D-ribosylamino)pyrimidin-4(3H)-one + H2O <=> 5-Amino-6-(5'-phosphoribosylamino)uracil + Ammonia (R03459, EC 3.5.4.26). Catalysed by diaminohydroxyphosphoribosylaminopyrimidine deaminase / 5-amino-6-(5-phosphoribosylamino)uracil reductase: Gobs_3113.
(3) 5-Amino-6-(5'-phosphoribosylamino)uracil => 5-Amino-6-(5'-phospho-D-ribitylamino)uracil. 5-Amino-6-(5'-phospho-D-ribitylamino)uracil + NADP+ <=> 5-Amino-6-(5'-phosphoribosylamino)uracil + NADPH + H+ (R03458, EC 1.1.1.193). Catalysed by diaminohydroxyphosphoribosylaminopyrimidine deaminase / 5-amino-6-(5-phosphoribosylamino)uracil reductase: Gobs_3113.
(4) 5-Amino-6-(5'-phospho-D-ribitylamino)uracil => 5-Amino-6-(1-D-ribitylamino)uracil. Reaction R07280. No gene is listed for this step.
(5) New starting compound: D-Ribulose 5-phosphate => L-3,4-Dihydroxybutan-2-one 4-phosphate. D-Ribulose 5-phosphate <=> L-3,4-Dihydroxybutan-2-one 4-phosphate + Formate (R07281, EC 4.1.99.12). Catalysed by 3,4-dihydroxy 2-butanone 4-phosphate synthase / GTP cyclohydrolase II: Gobs_3111.
(6) 5-Amino-6-(1-D-ribitylamino)uracil + L-3,4-Dihydroxybutan-2-one 4-phosphate => 6,7-Dimethyl-8-(D-ribityl)lumazine. 5-Amino-6-(1-D-ribitylamino)uracil + L-3,4-Dihydroxybutan-2-one 4-phosphate <=> 6,7-Dimethyl-8-(D-ribityl)lumazine + 2 H2O + Orthophosphate (R04457, EC 2.5.1.78). Catalysed by 6,7-dimethyl-8-ribityllumazine synthase: Gobs_3110.
(7) 6,7-Dimethyl-8-(D-ribityl)lumazine => Riboflavin. 2 6,7-Dimethyl-8-(D-ribityl)lumazine <=> Riboflavin + 5-Amino-6-(1-D-ribitylamino)uracil (R00066, EC 2.5.1.9). Catalysed by riboflavin synthase: Gobs_3112.
(8) Riboflavin => FMN. ATP + Riboflavin <=> ADP + FMN (R00549, EC 2.7.1.26). Catalysed by riboflavin kinase / FMN adenylyltransferase: Gobs_3956.
(9) FMN => FAD. ATP + FMN <=> Diphosphate + FAD (R00161, EC 2.7.7.2). Catalysed by riboflavin kinase / FMN adenylyltransferase: Gobs_3956.

## Further reactions
FMN => Reduced FMN. Reduced FMN + NADP+ <=> FMN + NADPH + H+ (R05706, EC 1.5.1.38). Catalysed by FMN reductase: Gobs_2153.
